Energy Metabolism in Desulfatitalea tepidiphila S28bF
Subsystem of EMBL GEMs Desulfatitalea tepidiphila S28bF, a genome-scale metabolic model of Desulfatitalea tepidiphila S28bF. It holds 11 reactions and 16 genes.
The model file names no subsystems; reactions are grouped by the subsystem or pathway that their identifiers have in BiGG, VMH, KEGG or MetaCyc, so a group may be only a fragment of its pathway.

1. Quinon:iron(III) oxidoreductase (FERIRDe)
   2 Fe3+ [extracellular space] + Ubiquinol [cytosol] -> 2 Fe2+ [extracellular space] + 2 H+ [extracellular space] + Ubiquinone [cytosol]

2. Flavodoxin : nadp reductase (FLNDPR2r)
   2 Flavodoxin reduced + H+ + NADH + 2 NADP+ <-> 2 Flavodoxin semi oxidized + NAD+ + 2 NADPH  (cytosol)

3. NAD:FAD oxidoreductase (NADFADOR)
   FADH2 + 2 NAD+ + Ferredoxin (reduced form 4:2) <-> FAD + 2 NADH + Ferredoxin (oxidized form 4:2)  (cytosol)
   Genes: (WP_054029385.1 and WP_054033705.1) or (WP_054032611.1 and WP_054032612.1)

4. NADH dehydrogenase (NADHDH)
   3 H+ [cytosol] + NADH [cytosol] + Ubiquinone [cytosol] -> NAD+ [cytosol] + 2 H+ [extracellular space] + Ubiquinol [cytosol]
   Genes: WP_054032386.1 or WP_054032579.1

5. Succinate dehydrogenase cytochrome b (SUCD3)
   FADH2 + Ubiquinone -> FAD + Ubiquinol  (cytosol)
   Genes: WP_054029875.1

6. Cytochrome b Cytochrome c electron transfer (CYTBCYTC)
   Ferrocytochrome c C42H53FeN8O6S2 + Ferricytochrome c <-> Ferricytochrome b + Ferrocytochrome C  (cytosol)
   Genes: WP_054030204.1

7. Cytochrome b Menaquinone oxidoreductase (CYTBMQOR2pp)
   Menaquinol 8 [cytosol] + 2 Ferricytochrome b [cytosol] -> Menaquinone 8 [cytosol] + 2 H+ [periplasm] + 2 Ferrocytochrome c C42H53FeN8O6S2 [cytosol]
   Genes: WP_054030253.1

8. Menaquinone:FAD oxidoreductase (FADMQOR)
   FADH2 + Menaquinone 8 -> FAD + Menaquinol 8  (cytosol)
   Genes: (WP_054029385.1 and WP_054031933.1 and WP_054033705.1) or (WP_054032611.1 and WP_054032612.1 and WP_054032613.1)

9. Menaquinone cytochrome oxidoreductase (periplasmic) 3 proton translocated / 2e- (CYTMQOR3pp)
   H+ [cytosol] + Menaquinol 8 [cytosol] + 2 Ferricytochrome c [cytosol] -> Menaquinone 8 [cytosol] + 3 H+ [periplasm] + 2 Ferrocytochrome C [cytosol]
   Genes: WP_054033228.1 and WP_054034077.1

10. Rubredoxin oxidoreductase (RDXR)
   NADH + 2 Rubredoxin oxidized -> H+ + NAD+ + 2 Rubredoxin reduced  (cytosol)
   Genes: WP_076750840.1 and WP_083453372.1

11. Rubredoxin oxygen reductase (ROO)
   4 H+ + O2 + 4 Rubredoxin reduced -> 2 H2O + 4 Rubredoxin oxidized  (cytosol)
   Genes: WP_054033811.1 and WP_076750840.1